UMP biosynthesis via de novo pathway in Propionimicrobium lymphophilum ACS-093-V-SCH5

Class: Pyrimidine metabolism. Proteins placed by automatic annotation (unreviewed entries).

Sub-pathway: (S)-dihydroorotate from bicarbonate
Step 1 of 3: carbamoyl-phosphate synthase (glutamine-hydrolyzing) (EC 6.3.5.5); glutaminase (EC 3.5.1.2). Genes: carA (HMPREF9306_01136, S2WYM1)
  hydrogencarbonate + L-glutamine + 2 ATP + H2O = carbamoyl phosphate + L-glutamate + 2 ADP + phosphate + 2 H(+) [RHEA:18633]
  L-glutamine + H2O = L-glutamate + NH4(+) [RHEA:15889]
Step 1 of 3: carbamoyl-phosphate synthase (glutamine-hydrolyzing) (EC 6.3.5.5); carbamoyl-phosphate synthase (ammonia) (EC 6.3.4.16). Genes: carB (HMPREF9306_01137, S2W3B4)
  hydrogencarbonate + L-glutamine + 2 ATP + H2O = carbamoyl phosphate + L-glutamate + 2 ADP + phosphate + 2 H(+) [RHEA:18633]
  hydrogencarbonate + NH4(+) + 2 ATP = carbamoyl phosphate + 2 ADP + phosphate + 2 H(+) [RHEA:18029]
Step 2 of 3: aspartate carbamoyltransferase (EC 2.1.3.2). Genes: HMPREF9306_00819 (S2WKV9)
  carbamoyl phosphate + L-aspartate = N-carbamoyl-L-aspartate + phosphate + H(+) [RHEA:20013]
Step 3 of 3: dihydroorotase (EC 3.5.2.3). Genes: pyrC (HMPREF9306_01717, S2VXD7)
  (S)-dihydroorotate + H2O = N-carbamoyl-L-aspartate + H(+) [RHEA:24296]

Sub-pathway: orotate from (S)-dihydroorotate (quinone route)
Step 1 of 1: dihydroorotate dehydrogenase (quinone) (EC 1.3.5.2). Genes: pyrD (HMPREF9306_01138, S2W119)
  (S)-dihydroorotate + a quinone = orotate + a quinol [RHEA:30187]

Sub-pathway: UMP from orotate
Step 1 of 2: orotate phosphoribosyltransferase (EC 2.4.2.10). Genes: pyrE (HMPREF9306_00340, S2W342)
  orotidine 5'-phosphate + diphosphate = orotate + 5-phospho-alpha-D-ribose 1-diphosphate [RHEA:10380]
Step 2 of 2: orotidine-5'-phosphate decarboxylase (EC 4.1.1.23). Genes: HMPREF9306_01139 (S2WJL6)
  orotidine 5'-phosphate + H(+) = UMP + CO2 [RHEA:11596]

Not placed at a step:
Other members. Genes: HMPREF9306_00908 (S2W0R8)
